# Methane metabolism - Cupriavidus gilardii
KEGG pathway cgd00680
Organism: Cupriavidus gilardii (Prokaryotes > Bacteria > Betaproteobacteria > Cupriavidus)
The steps and any description are KEGG's general ones. This genome's genes are matched to them by orthology.
Class: Metabolism > Energy metabolism

[Serine biosynthesis, glycerate-3P => serine (module M00020, complete in this genome)]
1. 3-Phospho-D-glycerate => 3-Phosphonooxypyruvate. 3-Phospho-D-glycerate + NAD+ <=> 3-Phosphonooxypyruvate + NADH + H+ (R01513, EC 1.1.1.95). Catalysed by D-3-phosphoglycerate dehydrogenase / 2-oxoglutarate reductase: CR3_4203, CR3_3437.
2. 3-Phosphonooxypyruvate => O-Phospho-L-serine. O-Phospho-L-serine + 2-Oxoglutarate <=> 3-Phosphonooxypyruvate + L-Glutamate (R04173, EC 2.6.1.52). Catalysed by phosphoserine aminotransferase: CR3_0689.
3. O-Phospho-L-serine => L-Serine. O-Phospho-L-serine + H2O <=> L-Serine + Orthophosphate (R00582, EC 3.1.3.3). Catalysed by phosphoserine phosphatase: CR3_1561.

[Formaldehyde assimilation, serine pathway (module M00346, partly present)]
1. Glycine => L-Serine. 5,10-Methylenetetrahydrofolate + Glycine + H2O <=> Tetrahydrofolate + L-Serine (R00945, EC 2.1.2.1). Catalysed by glycine hydroxymethyltransferase: glyA (CR3_0555).
2. L-Serine => Hydroxypyruvate. Reaction R00588. No gene is listed for this step.
3. Hydroxypyruvate => D-Glycerate. Reaction R01388. No gene is listed for this step.
4. D-Glycerate => 2-Phospho-D-glycerate. D-Glycerate + ATP <=> 2-Phospho-D-glycerate + ADP (R08572, EC 2.7.1.165). Catalysed by glycerate 2-kinase: ttuD (CR3_2756), ttuD (CR3_0396).
5. 2-Phospho-D-glycerate <=> Phosphoenolpyruvate. 2-Phospho-D-glycerate <=> Phosphoenolpyruvate + H2O (R00658, EC 4.2.1.11). Catalysed by enolase 1/2/3: CR3_0967.
6. Phosphoenolpyruvate => Oxaloacetate. Orthophosphate + Oxaloacetate <=> H2O + Phosphoenolpyruvate + CO2 (R00345, EC 4.1.1.31). Catalysed by phosphoenolpyruvate carboxylase: ppc (CR3_0477).
7. Oxaloacetate => (S)-Malate. (S)-Malate + NAD+ <=> Oxaloacetate + NADH + H+ (R00342, EC 1.1.1.37). Catalysed by malate dehydrogenase: mdh (CR3_1909).
8. (S)-Malate => L-Malyl-CoA. Reaction R01256. No gene is listed for this step.
9. L-Malyl-CoA => Glyoxylate. Reaction R00473. No gene is listed for this step.
10. Glyoxylate => Glycine. Reaction R00588. No gene is listed for this step.

[Formaldehyde assimilation, xylulose monophosphate pathway (module M00344, partly present)]
1. Formaldehyde => Glycerone. Reaction R01440. No gene is listed for this step.
2. Glycerone => Glycerone phosphate. Reaction R01011. No gene is listed for this step.
3. Glycerone phosphate <=> D-Fructose 1,6-bisphosphate. D-Fructose 1,6-bisphosphate <=> Glycerone phosphate + D-Glyceraldehyde 3-phosphate (R01068, EC 4.1.2.13). Catalysed by fructose-bisphosphate aldolase, class II: fbaA (CR3_2108).
4. D-Fructose 1,6-bisphosphate => D-Fructose 6-phosphate. D-Fructose 1,6-bisphosphate + H2O <=> D-Fructose 6-phosphate + Orthophosphate (R00762, EC 3.1.3.11). Catalysed by fructose-1,6-bisphosphatase I: fbp (CR3_0810).

[Further reactions]
* Acetyl phosphate <=> Acetyl-CoA. Acetyl-CoA + Orthophosphate <=> CoA + Acetyl phosphate (R00230, EC 2.3.1.8). Catalysed by phosphate acetyltransferase: CR3_4155.
* Acetate <=> Acetyl-CoA. ATP + Acetate + CoA <=> AMP + Diphosphate + Acetyl-CoA (R00235, EC 6.2.1.1). Catalysed by acetyl-CoA synthetase: acs (CR3_0973), acs (CR3_1824).
* (2R)-3-Sulfolactate => 3-Sulfopyruvate. (2R)-3-Sulfolactate + NAD+ <=> 3-Sulfopyruvate + NADH + H+ (R07136, EC 1.1.1.37). Catalysed by malate dehydrogenase: mdh.
* L-Serine => 5,10-Methylenetetrahydromethanopterin. L-Serine + 5,6,7,8-Tetrahydromethanopterin <=> 5,10-Methylenetetrahydromethanopterin + Glycine + H2O (R09099, EC 2.1.2.1). Catalysed by glycine hydroxymethyltransferase: glyA.
* 2-Phospho-D-glycerate <=> 3-Phospho-D-glycerate (R01518, EC 5.4.2.11). Catalysed by 2,3-bisphosphoglycerate-dependent phosphoglycerate mutase: gpmA (CR3_0252); 2,3-bisphosphoglycerate-dependent phosphoglycerate mutase: gpmB (CR3_0410).
* Formate => CO2. Formate + NAD+ <=> H+ + CO2 + NADH (R00519, EC 1.17.1.9). Catalysed by formate dehydrogenase major subunit: fdfH (CR3_2058), fdoG (CR3_0465), fdoG (CR3_4114); formate dehydrogenase iron-sulfur subunit: nuoF (CR3_2059), fdoH (CR3_0466); formate dehydrogenase subunit delta: fdsD (CR3_2056); formate dehydrogenase subunit gamma: fdoI (CR3_2060), fdoI (CR3_0468); formate dehydrogenase beta subunit: CR3_4115.
* Pyruvate => Phosphoenolpyruvate. ATP + Pyruvate + H2O <=> AMP + Phosphoenolpyruvate + Orthophosphate (R00199, EC 2.7.9.2). Catalysed by pyruvate, water dikinase: pps (CR3_1174).
* S-(Hydroxymethyl)glutathione => S-Formylglutathione. S-(Hydroxymethyl)glutathione + NAD+ <=> S-Formylglutathione + NADH + H+ (R06983, EC 1.1.1.284). Catalysed by S-(hydroxymethyl)glutathione dehydrogenase / alcohol dehydrogenase: adhC (CR3_3508), adhC (CR3_4536).
* S-Formylglutathione => Formate. S-Formylglutathione + H2O <=> Formate + Glutathione (R00527, EC 3.1.2.12). Catalysed by S-formylglutathione hydrolase: frmB (CR3_3507).

[Modules complete in this genome]
* Serine biosynthesis, glycerate-3P => serine (M00020)
